Organism: Herminiimonas fonticola. Proteins placed by automatic annotation (unreviewed entries).

Sub-pathway: 5-aminolevulinate from L-glutamyl-tRNA(Glu)
Step 1 of 2: glutamyl-tRNA reductase (EC 1.2.1.70). Genes: hemA (EV677_0033, A0A4R6GH33)
  (S)-4-amino-5-oxopentanoate + tRNA(Glu) + NADP(+) = L-glutamyl-tRNA(Glu) + NADPH + H(+) [RHEA:12344]
Step 2 of 2: glutamate-1-semialdehyde 2,1-aminomutase (EC 5.4.3.8). Genes: hemL (EV677_0837, A0A4R6GJ31)
  (S)-4-amino-5-oxopentanoate = 5-aminolevulinate [RHEA:14265]

Sub-pathway: coproporphyrinogen-III from 5-aminolevulinate
Step 1 of 4: porphobilinogen synthase (EC 4.2.1.24). Genes: EV677_0488 (A0A4V3BW74)
  2 5-aminolevulinate = porphobilinogen + 2 H2O + H(+) [RHEA:24064]
Step 2 of 4: hydroxymethylbilane synthase (EC 2.5.1.61). Genes: hemC (EV677_1979, A0A4R6G5T9)
  4 porphobilinogen + H2O = hydroxymethylbilane + 4 NH4(+) [RHEA:13185]
Step 3 of 4: uroporphyrinogen-III synthase (EC 4.2.1.75). Genes: EV677_1980 (A0A4R6G632)
  hydroxymethylbilane = uroporphyrinogen III + H2O [RHEA:18965]
Step 4 of 4: uroporphyrinogen decarboxylase (EC 4.1.1.37). Genes: hemE (EV677_0292, A0A4R6GFX9)
  uroporphyrinogen III + 4 H(+) = coproporphyrinogen III + 4 CO2 [RHEA:19865]

Sub-pathway: protoporphyrinogen-IX from coproporphyrinogen-III (O2 route)
Step 1 of 1: coproporphyrinogen oxidase (EC 1.3.3.3). Genes: hemF (EV677_2662, A0A4R6G3M3)
  coproporphyrinogen III + O2 + 2 H(+) = protoporphyrinogen IX + 2 CO2 + 2 H2O [RHEA:18257]

Sub-pathway: protoporphyrin-IX from protoporphyrinogen-IX
Step 1 of 1. Genes: EV677_0905 (A0A4R6GHB4)
  protoporphyrinogen IX + 3 A = protoporphyrin IX + 3 AH2 [RHEA:62000]

Pathway: protoporphyrin-IX biosynthesis (porphyrin-containing compound metabolism) in Herminiimonas fonticola.
